Pathway: Nicotinate and nicotinamide metabolism - Crateriforma spongiae
KEGG pathway cspn00760
Organism: Crateriforma spongiae (Prokaryotes > Bacteria > Planctomycetota > Crateriforma)
Derived from the reference map by orthology, which does not show that the pathway is active here.
Only part of this genome's gene assignments is listed here.
Class: Metabolism > Metabolism of cofactors and vitamins

## Reactions
  Iminoaspartate => Quinolinate. Quinolinate + 2 H2O + Orthophosphate <=> Iminoaspartate + Glycerone phosphate (R04292, EC 2.5.1.72). Catalysed by quinolinate synthase: nadA (ACLV6H_22355).
  Nicotinate D-ribonucleotide <=> Deamino-NAD+. ATP + Nicotinate D-ribonucleotide <=> Diphosphate + Deamino-NAD+ (R03005, EC 2.7.7.18). Catalysed by nicotinate-nucleotide adenylyltransferase: nadD (ACLV6H_12075).
  Nicotinate D-ribonucleotide => Nicotinate D-ribonucleoside. Nicotinate D-ribonucleotide + H2O <=> Nicotinate D-ribonucleoside + Orthophosphate (R03346, EC 3.1.3.5). Catalysed by 5'/3'-nucleotidase: surE (ACLV6H_14765), ACLV6H_23205.
  Nicotinamide D-ribonucleotide <=> NAD+. ATP + Nicotinamide D-ribonucleotide <=> Diphosphate + NAD+ (R00137, EC 2.7.7.18). Catalysed by nicotinate-nucleotide adenylyltransferase: nadD.
  Nicotinamide D-ribonucleotide => Nicotinamide-beta-riboside. Nicotinamide D-ribonucleotide + H2O <=> Nicotinamide-beta-riboside + Orthophosphate (R02323, EC 3.1.3.5). Catalysed by 5'/3'-nucleotidase: surE, ACLV6H_23205.
